Organism: Rhodococcus koreensis. Proteins placed by automatic annotation (unreviewed entries).

Sub-pathway: L-ectoine from L-aspartate 4-semialdehyde
Step 1 of 3: diaminobutyrate--2-oxoglutarate transaminase (EC 2.6.1.76). Genes: SAMN04490239_8174 (A0A1H5AGU2)
  L-2,4-diaminobutanoate + 2-oxoglutarate = L-aspartate 4-semialdehyde + L-glutamate [RHEA:11160]
Step 2 of 3: diaminobutyrate acetyltransferase (EC 2.3.1.178). Genes: ectA (SAMN04490239_8175, A0A1H5AHQ5)
  L-2,4-diaminobutanoate + acetyl-CoA = (2S)-4-acetamido-2-aminobutanoate + CoA + H(+) [RHEA:16901]
Step 3 of 3: ectoine synthase (EC 4.2.1.108). Genes: ectC (SAMN04490239_8173, A0A1H5AHK0)
  (2S)-4-acetamido-2-aminobutanoate = L-ectoine + H2O [RHEA:17281]

Pathway: ectoine biosynthesis (amine and polyamine biosynthesis) in Rhodococcus koreensis.
